Protein homeostasis > ubiquitin-proteasome system > 26S proteasome > 19S regulatory particle > non-ATPase components > regulatory component RPN7
Chenopodium quinoa, MapMan bin assignment (PLAZA 5.0)

Identifier: 19.2.5.2.2.6
Parent bin: Protein homeostasis > ubiquitin-proteasome system > 26S proteasome > 19S regulatory particle > non-ATPase components

Genes assigned to this bin (2):
- LOC110687899 (26S proteasome non-ATPase regulatory subunit 6 homolog)
- LOC110726812 (26S proteasome non-ATPase regulatory subunit 6 homolog)
